Pathway: Teichoic acid biosynthesis - Planococcus donghaensis
KEGG pathway pdg00552
Organism: Planococcus donghaensis (Prokaryotes > Bacteria > Bacilli > Planococcus)
Projected from a reference pathway through KEGG orthologs, so not all of it need apply to this organism.
Class: Metabolism > Glycan biosynthesis and metabolism

Teichoic acids (TAs) are a class of cell surface glycopolymers found in the cell wall of Gram-positive bacteria. They are anionic polymers consisting of glycerol phosphate (GroP) or ribitol phosphate (RboP) repeat units linked by phosphodiester bonds. There are two types of teichoic acids: wall teichoic acid (WTA), which is attached to peptidoglycan by a disaccharide linkage unit, and lipoteichoic acid (LTA), which is attached to the plasma membrane by the Glc-DAG anchor. The repat units of both WTA and LTA may further be modified by glycosyl residues and/or D-alanine esters, generating structural variations.

Reactions
- di-trans,poly-cis-Undecaprenyl diphosphate => di-trans,poly-cis-Undecaprenyl phosphate. di-trans,poly-cis-Undecaprenyl diphosphate + H2O <=> di-trans,poly-cis-Undecaprenyl phosphate + Orthophosphate (R05627, EC 3.6.1.27). Catalysed by undecaprenyl-diphosphatase: BCM40_14135.
- UDP-N-acetyl-D-glucosamine + di-trans,poly-cis-Undecaprenyl phosphate => beta-GlcNAc-P-undecaprenol. UDP-N-acetyl-D-glucosamine + di-trans,poly-cis-Undecaprenyl phosphate <=> UDP + beta-GlcNAc-P-undecaprenol (R12808). Catalysed by lipoteichoic acid polyisoprenyl-phosphate beta-N-acetylglucosaminyltransferase: BCM40_02165.
- beta-GlcNAc-P-undecaprenol + Polyglycerolphosphate lipoteichoic acid => (DAG)1 (Glc)2 (GlcNAc)1 (Gro)2 (*)1 (P)2. n beta-GlcNAc-P-undecaprenol + Polyglycerolphosphate lipoteichoic acid <=> n di-trans,poly-cis-Undecaprenyl phosphate + G13185 (R12811). Catalysed by lipoteichoic acid glycosylation protein: BCM40_02160.
- UDP-N-acetyl-D-glucosamine + di-trans,poly-cis-Undecaprenyl phosphate => N-Acetyl-alpha-D-glucosaminyl-diphospho-ditrans,octacis-undecaprenol. UDP-N-acetyl-D-glucosamine + di-trans,poly-cis-Undecaprenyl phosphate <=> N-Acetyl-alpha-D-glucosaminyl-diphospho-ditrans,octacis-undecaprenol + UMP (R12859, EC 2.7.8.33). Catalysed by UDP-GlcNAc:undecaprenyl-phosphate/decaprenyl-phosphate GlcNAc-1-phosphate transferase: BCM40_04465.
- N-Acetyl-alpha-D-glucosaminyl-diphospho-ditrans,octacis-undecaprenol + UDP-N-acetyl-D-mannosamine => N-Acetyl-beta-D-mannosaminyl-(1->4)-N-acetyl-alpha-D-glucosaminyl-diphospho-ditrans,octacis-undecaprenol. UDP-N-acetyl-D-mannosamine + N-Acetyl-alpha-D-glucosaminyl-diphospho-ditrans,octacis-undecaprenol <=> N-Acetyl-beta-D-mannosaminyl-(1->4)-N-acetyl-alpha-D-glucosaminyl-diphospho-ditrans,octacis-undecaprenol + UDP (R06129, EC 2.4.1.187). Catalysed by N-acetylglucosaminyldiphosphoundecaprenol N-acetyl-beta-D-mannosaminyltransferase: BCM40_03390.
- N-Acetyl-beta-D-mannosaminyl-(1->4)-N-acetyl-alpha-D-glucosaminyl-diphospho-ditrans,octacis-undecaprenol + CDP-glycerol => 4-O-[(2R)-1-Glycerophospho]-N-acetyl-beta-D-mannosaminyl-(1->4)-N-acetyl-alpha-D-glucosaminyl-diphospho-ditrans,octacis-undecaprenol. CDP-glycerol + N-Acetyl-beta-D-mannosaminyl-(1->4)-N-acetyl-alpha-D-glucosaminyl-diphospho-ditrans,octacis-undecaprenol <=> CMP + 4-O-[(2R)-1-Glycerophospho]-N-acetyl-beta-D-mannosaminyl-(1->4)-N-acetyl-alpha-D-glucosaminyl-diphospho-ditrans,octacis-undecaprenol (R12860, EC 2.7.8.44). Catalysed by teichoic acid glycerol-phosphate primase: BCM40_04110.
- CDP-glycerol + 4-O-[(2R)-1-Glycerophospho]-N-acetyl-beta-D-mannosaminyl-(1->4)-N-acetyl-alpha-D-glucosaminyl-diphospho-ditrans,octacis-undecaprenol => PolyGroP-WTA. n CDP-glycerol + 4-O-[(2R)-1-Glycerophospho]-N-acetyl-beta-D-mannosaminyl-(1->4)-N-acetyl-alpha-D-glucosaminyl-diphospho-ditrans,octacis-undecaprenol <=> n CMP + PolyGroP-WTA (R12861, EC 2.7.8.12). Catalysed by CDP-glycerol glycerophosphotransferase: BCM40_04120.
- CDP-ribitol + Und-PP-GlcNAc-ManNAc-GroP-RboP => PolyRboP-WTA. n CDP-ribitol + Und-PP-GlcNAc-ManNAc-GroP-RboP <=> n CMP + PolyRboP-WTA (R12865, EC 2.7.8.47). Catalysed by CDP-ribitol ribitolphosphotransferase / teichoic acid ribitol-phosphate polymerase: BCM40_04090.
- (GlcNAc)1 (Gro)2 (ManNAc)1 (P)2 (PP-Und)1 + CDP-ribitol => (GlcNAc)1 (Gro)2 (ManNAc)1 (Rib-ol)1 (*)1 (P)3 (PP-Und)1. n CDP-ribitol + G13172 <=> n CMP + G13173 (R12869, EC 2.7.8.14). Catalysed by CDP-ribitol ribitolphosphotransferase / teichoic acid ribitol-phosphate polymerase: BCM40_04090.
- UDP-N-acetyl-alpha-D-glucosamine => UDP-2-acetamido-4-dehydro-2,6-dideoxyglucose. UDP-N-acetyl-alpha-D-glucosamine <=> UDP-2-acetamido-4-dehydro-2,6-dideoxyglucose + H2O (R10266, EC 4.2.1.135). Catalysed by UDP-N-acetylglucosamine 4,6-dehydratase: BCM40_03520.
- Phosphatidylglycerol + Glc2-DAG => GroP-Glc2DAG. Phosphatidylglycerol + Glc2-DAG <=> 1,2-Diacyl-sn-glycerol + GroP-Glc2DAG (R12900, EC 2.7.8.20). Catalysed by lipoteichoic acid synthase: BCM40_08905, BCM40_12345, BCM40_12540.
- Phosphatidylglycerol + GroP-Glc2DAG => Polyglycerolphosphate lipoteichoic acid. n Phosphatidylglycerol + GroP-Glc2DAG <=> n 1,2-Diacyl-sn-glycerol + Polyglycerolphosphate lipoteichoic acid (R12901). Catalysed by lipoteichoic acid synthase: BCM40_08905, BCM40_12345, BCM40_12540.
- Phosphatidylglycerol + GroP-Gal-Glc-DAG => Polyglycerolphosphate lipoteichoic acid. n Phosphatidylglycerol + GroP-Gal-Glc-DAG <=> n 1,2-Diacyl-sn-glycerol + Polyglycerolphosphate lipoteichoic acid (R12813). Catalysed by lipoteichoic acid synthase: BCM40_08905, BCM40_12345, BCM40_12540.

Other genes on the map
- BCM40_03495: LytR family transcriptional regulator [K01005; EC 2.7.8.-]
- BCM40_04480: transcriptional regulator [K01005; EC 2.7.8.-]
- BCM40_07280: transcriptional regulator [K01005; EC 2.7.8.-]
